# Notch signaling pathway - Mycetomoellerius zeteki
KEGG pathway mzt04330
Organism: Mycetomoellerius zeteki (Eukaryotes > Animals > Insects > Hymenoptera)
The steps and any description are KEGG's general ones. This genome's genes are matched to them by orthology.
Only part of this genome's gene assignments is listed here.
Class: Environmental Information Processing > Signal transduction

## Interactions and regulation (reference wiring, genes placed by orthology)
- Key: -> activation, -| inhibition, => induced expression, =| repressed expression, --- binding, -+- dissociation, ..> indirect effect, -/- lost interaction, ... state change.
- fng -> N (inhibition)
- N -> dx
- N is linked to Su(H) via Notch intracellular domain
- Su(H) --- Bx42
- Su(H) => Hey
- Delta -> N
- Ser -> N (inhibition)
- Tace -> N
- numb -| N
- the complex of aph-1 + Psn + pen-2 + Nct -> N
- 108727213 [EP300]/108721064 [PCAF]/108721101 [PCAF] -> Su(H)
- dsh -| N
- 108720296 [SPEN] -| Su(H)
- the complex of HDAC1/108724056 [HDAC1_2] + CtBP -| Su(H)
- HDAC1/108724056 [HDAC1_2] -| Su(H)
- HDAC1/108724056 [HDAC1_2] -| Su(H)

## Genes
- dsh (108728045): segment polarity protein dishevelled [K02353]
- N (108721650): Notch 1 [K02599]
- CtBP (108727177): C-terminal binding protein [K04496; EC 1.1.1.428]
- 108727213: CREB-binding protein isoform X1 [K04498; EC 2.3.1.48]
- Psn (108723926): presenilin 1 [K04505; EC 3.4.23.-]
- fng (108731565): fringe [K05948; EC 2.4.1.222]
- Delta (108721111): delta [K06051]
- Ser (108732175): jagged-1 [K06052]
- Su(H) (108731844): (RefSeq) suppressor of hairless protein [K06053]
- numb (108726407): numb [K06057]
- dx (108722870): deltex [K06058; EC 2.3.2.27]
- Tace (108728266): disintegrin and metalloproteinase domain-containing protein 17 [K06059; EC 3.4.24.86]
- 108721064: histone acetyltransferase KAT2A [K06062; EC 2.3.1.48]
- 108721101: histone acetyltransferase KAT2A [K06062; EC 2.3.1.48]
- Bx42 (108730550): SNW domain-containing protein 1 [K06063]
- HDAC1 (108723157): (RefSeq) histone deacetylase Rpd3 isoform X1 [K06067; EC 3.5.1.98]
- 108724056: histone deacetylase Rpd3 [K06067; EC 3.5.1.98]
- pen-2 (108722106): presenilin enhancer 2 [K06170]
- Nct (108731342): nicastrin [K06171]
- aph-1 (108729642): gamma-secretase subunit APH-1 [K06172]
- Hey (108726585): (RefSeq) hairy/enhancer-of-split related with YRPW motif protein [K09091]
- 108720296: protein split ends isoform X1 [K25100]
